# Vesicle trafficking > post-Golgi trafficking > vesicle tethering > HOPS/CORVET tethering complexes > HOPS-specific component VPS39

Organism: Asparagus officinalis
Source: MapMan bin assignment (PLAZA 5.0)

Genes assigned to this bin (1):
- evm.TU.AsparagusV1_01.1403.V1.1

Identifier: 22.3.4.9.5
Parent bin: Vesicle trafficking > post-Golgi trafficking > vesicle tethering > HOPS/CORVET tethering complexes
